Organism: Rathayibacter caricis DSM 15933. Proteins placed by automatic annotation (unreviewed entries).

Member: trehalose-phosphatase (EC 3.1.3.12). Genes: otsB (C1I63_16640, A0A2T4UXT0)
  alpha,alpha-trehalose 6-phosphate + H2O = alpha,alpha-trehalose + phosphate [RHEA:23420]
Other members. Genes: treZ (C1I63_14375, A0A2T4UZ70)

Pathway: trehalose biosynthesis (glycan biosynthesis) in Rathayibacter caricis DSM 15933.
